One carbon pool by folate - Gilliamella apicola
KEGG pathway gap00670
Organism: Gilliamella apicola (Prokaryotes > Bacteria > other Gammaproteobacteria > Gilliamella)
Genes are placed on KEGG's reference pathway by orthology. The organism may not use every step.
Class: Metabolism > Metabolism of cofactors and vitamins

## C1-unit interconversion, prokaryotes (module M00140, complete in this genome)
1) Tetrahydrofolate <=> 5,10-Methylenetetrahydrofolate. 5,10-Methylenetetrahydrofolate + Glycine + H2O <=> Tetrahydrofolate + L-Serine (R00945, EC 2.1.2.1). Catalysed by glycine hydroxymethyltransferase: GAPWK_2111.
2) 5,10-Methylenetetrahydrofolate <=> 5,10-Methenyltetrahydrofolate. 5,10-Methylenetetrahydrofolate + NADP+ <=> 5,10-Methenyltetrahydrofolate + NADPH (R01220, EC 1.5.1.5). Catalysed by methylenetetrahydrofolate dehydrogenase (NADP+) / methenyltetrahydrofolate cyclohydrolase: GAPWK_0781.
3) 5,10-Methenyltetrahydrofolate <=> 10-Formyltetrahydrofolate. 5,10-Methenyltetrahydrofolate + H2O <=> 10-Formyltetrahydrofolate + H+ (R01655, EC 3.5.4.9). Catalysed by methylenetetrahydrofolate dehydrogenase (NADP+) / methenyltetrahydrofolate cyclohydrolase: GAPWK_0781.
4) 10-Formyltetrahydrofolate <=> Tetrahydrofolate. Tetrahydrofolate + Formate + ATP <=> ADP + Orthophosphate + 10-Formyltetrahydrofolate (R00943, EC 6.3.4.3). Catalysed by formate--tetrahydrofolate ligase: GAPWK_0600.

## Further reactions
L-Methionine => S-Adenosyl-L-methionine. Orthophosphate + Diphosphate + S-Adenosyl-L-methionine <=> ATP + L-Methionine + H2O (R00177, EC 2.5.1.6). Catalysed by S-adenosylmethionine synthetase: GAPWK_2426.
5,10-Methylenetetrahydrofolate <=> Dihydrofolate. dUMP + 5,10-Methylenetetrahydrofolate <=> Dihydrofolate + dTMP (R02101, EC 2.1.1.45). Catalysed by thymidylate synthase: GAPWK_0280.
Dihydrofolate <=> Tetrahydrofolate. Tetrahydrofolate + NAD+ <=> Dihydrofolate + NADH + H+ (R00936, EC 1.5.1.3). Catalysed by dihydrofolate reductase: GAPWK_2225.
Dihydrofolate <=> Tetrahydrofolate. Tetrahydrofolate + NADP+ <=> Dihydrofolate + NADPH + H+ (R00939, EC 1.5.1.3). Catalysed by dihydrofolate reductase: GAPWK_2225.
5,10-Methylenetetrahydrofolate => 5-Methyltetrahydrofolate. 5-Methyltetrahydrofolate + NAD+ <=> 5,10-Methylenetetrahydrofolate + NADH + H+ (R07168, EC 1.5.1.54). Catalysed by methylenetetrahydrofolate reductase (NADH): GAPWK_2773.
Folinic acid => 5,10-Methenyltetrahydrofolate. ATP + Folinic acid + H+ <=> ADP + Orthophosphate + 5,10-Methenyltetrahydrofolate (R02301, EC 6.3.3.2). Catalysed by 5-formyltetrahydrofolate cyclo-ligase: GAPWK_1996.
10-Formyltetrahydrofolate <=> Tetrahydrofolate. 10-Formyltetrahydrofolate + 1-(5'-Phosphoribosyl)-5-amino-4-imidazolecarboxamide <=> Tetrahydrofolate + 1-(5'-Phosphoribosyl)-5-formamido-4-imidazolecarboxamide (R04560, EC 2.1.2.3). Catalysed by phosphoribosylaminoimidazolecarboxamide formyltransferase / IMP cyclohydrolase: GAPWK_2007.
L-Homocysteine => L-Methionine. S-Methyl-L-methionine + L-Homocysteine <=> 2 L-Methionine (R11063, EC 2.1.1.10). Catalysed by homocysteine S-methyltransferase: GAPWK_1557.
Folate => Tetrahydrofolate. Tetrahydrofolate + 2 NAD+ <=> Folate + 2 NADH + 2 H+ (R00937, EC 1.5.1.3). Catalysed by dihydrofolate reductase: GAPWK_2225.
Folate => Tetrahydrofolate. Tetrahydrofolate + 2 NADP+ <=> Folate + 2 NADPH + 2 H+ (R00940, EC 1.5.1.3). Catalysed by dihydrofolate reductase: GAPWK_2225.
Folate <=> Dihydrofolate. Dihydrofolate + NAD+ <=> Folate + NADH + H+ (R02235, EC 1.5.1.3). Catalysed by dihydrofolate reductase: GAPWK_2225.
Folate <=> Dihydrofolate. Dihydrofolate + NADP+ <=> Folate + NADPH + H+ (R02236, EC 1.5.1.3). Catalysed by dihydrofolate reductase: GAPWK_2225.

## Other genes on the map
GAPWK_0948: Dihydrolipoamide dehydrogenase of pyruvate dehydrogenase complex [K00382; EC 1.8.1.4]

## Modules complete in this genome
Tetrahydrofolate biosynthesis, GTP => THF (M00126)
C1-unit interconversion, prokaryotes (M00140)
